L-tryptophan biosynthesis in Cricetibacter osteomyelitidis

Class: Amino-acid biosynthesis. Proteins placed by automatic annotation (unreviewed entries).

Sub-pathway: L-tryptophan from chorismate
Step 1 of 5: anthranilate synthase (EC 4.1.3.27). Genes: EDC44_10979 (A0A4R2T3H0)
  chorismate + L-glutamine = anthranilate + pyruvate + L-glutamate + H(+) [RHEA:21732]
Step 2 of 5: anthranilate phosphoribosyltransferase (EC 2.4.2.18). Genes: trpD (EDC44_10981, A0A4R2T2I2)
  N-(5-phospho-beta-D-ribosyl)anthranilate + diphosphate = 5-phospho-alpha-D-ribose 1-diphosphate + anthranilate [RHEA:11768]
Step 4 of 5: indole-3-glycerol-phosphate synthase (EC 4.1.1.48); phosphoribosylanthranilate isomerase (EC 5.3.1.24). Genes: trpF (EDC44_10982, A0A4R2SY10)
  1-(2-carboxyphenylamino)-1-deoxy-D-ribulose 5-phosphate + H(+) = (1S,2R)-1-C-(indol-3-yl)glycerol 3-phosphate + CO2 + H2O [RHEA:23476]
  N-(5-phospho-beta-D-ribosyl)anthranilate = 1-(2-carboxyphenylamino)-1-deoxy-D-ribulose 5-phosphate [RHEA:21540]
Step 5 of 5: tryptophan synthase (EC 4.2.1.20). Genes: trpA (EDC44_10984, A0A4R2SXY6), trpB (EDC44_10983, A0A4R2TE00)
  (1S,2R)-1-C-(indol-3-yl)glycerol 3-phosphate + L-serine = D-glyceraldehyde 3-phosphate + L-tryptophan + H2O [RHEA:10532]
